Divinyl ether biosynthesis II (13-LOX)

Organism: Secale cereale
Source: Plant Reactome R-SCR-1119566; GO: ether biosynthetic process (GO:1901503)

Inferred computationally, by protein orthology, from the curated rice pathway; names of forms and residue numbers follow that pathway's proteins.

Part of: Secondary metabolism

Steps:

Reaction 1: Lipoxygenase
Inputs: LINA + O2
Outputs: 13-HPOD
Takes place in: cytosol
Where:
  LINA = linoleic acid
  13-HPOD = 13(S)-HPODE